One subsystem of ecModel_batch (Yeast-Species-GEMs, ec_Saccharomyces_cerevisiae_GEM), a genome-scale metabolic model of Saccharomyces cerevisiae S288C: 19 reactions and 11 genes.

1. 2-hexaprenyl-6-methoxyphenol monooxygenase (No1)
   2-hexaprenyl-6-methoxyphenol [mitochondrion] + oxygen [mitochondrion] + 2.8144e-07 prot_O13525 [cytoplasm] + 2.8144e-07 prot_P27680 [cytoplasm] + 2.8144e-07 prot_P27697 [cytoplasm] + 2.8144e-07 prot_P41735 [cytoplasm] + 2.8144e-07 prot_P49017 [cytoplasm] + 2.8144e-07 prot_P53318 [cytoplasm] + 2.8144e-07 prot_Q05779 [cytoplasm] → 2-hexaprenyl-6-methoxy-1,4-benzoquinone [mitochondrion] + H2O [mitochondrion]
   Genes: COQ4 and COQ8 and COQ6 and COQ9 and COQ5 and COQ3 and CAT5

2. 2-hexaprenyl-6-methoxy-1,4-benzoquinone methyltransferase (No1)
   2-hexaprenyl-6-methoxy-1,4-benzoquinone [mitochondrion] + S-adenosyl-L-methionine [mitochondrion] + 3.9683e-05 prot_O13525 [cytoplasm] + 3.9683e-05 prot_P27680 [cytoplasm] + 3.9683e-05 prot_P27697 [cytoplasm] + 3.9683e-05 prot_P41735 [cytoplasm] + 3.9683e-05 prot_P49017 [cytoplasm] + 3.9683e-05 prot_P53318 [cytoplasm] + 3.9683e-05 prot_Q05779 [cytoplasm] → 2-hexaprenyl-6-methoxy-3-methyl-1,4-benzoquinone [mitochondrion] + H+ [mitochondrion] + S-adenosyl-L-homocysteine [mitochondrion]
   Genes: COQ4 and COQ8 and COQ6 and COQ9 and COQ5 and COQ3 and CAT5

3. quinone oxidoreductase (No1)
   2-hexaprenyl-6-methoxy-3-methyl-1,4-benzoquinone [mitochondrion] + H+ [mitochondrion] + NADH [mitochondrion] + oxygen [mitochondrion] + 0.00020425 prot_O13525 [cytoplasm] + 0.00020425 prot_P27680 [cytoplasm] + 0.00020425 prot_P27697 [cytoplasm] + 0.00020425 prot_P41735 [cytoplasm] + 0.00020425 prot_P49017 [cytoplasm] + 0.00020425 prot_P53318 [cytoplasm] + 0.00020425 prot_Q05779 [cytoplasm] → 2-hexaprenyl-5-hydroxy-6-methoxy-3-methyl-1,4-benzoquinone [mitochondrion] + H2O [mitochondrion] + NAD [mitochondrion]
   Genes: COQ4 and COQ8 and COQ6 and COQ9 and COQ5 and COQ3 and CAT5

4. hexaprenyldihydroxybenzoate methyltransferase (No1)
   2-hexaprenyl-5-hydroxy-6-methoxy-3-methyl-1,4-benzoquinone [mitochondrion] + H+ [mitochondrion] + S-adenosyl-L-methionine [mitochondrion] + 3.9683e-05 prot_O13525 [cytoplasm] + 3.9683e-05 prot_P27680 [cytoplasm] + 3.9683e-05 prot_P27697 [cytoplasm] + 3.9683e-05 prot_P41735 [cytoplasm] + 3.9683e-05 prot_P49017 [cytoplasm] + 3.9683e-05 prot_P53318 [cytoplasm] + 3.9683e-05 prot_Q05779 [cytoplasm] → S-adenosyl-L-homocysteine [mitochondrion] + ubiquinol-6 [mitochondrion]
   Genes: COQ4 and COQ8 and COQ6 and COQ9 and COQ5 and COQ3 and CAT5

5. hydroxybenzoate octaprenyltransferase (No1)
   4-hydroxybenzoate [mitochondrion] + hexaprenyl diphosphate [mitochondrion] + 8.4175e-05 prot_P32378 [cytoplasm] → 3-hexaprenyl-4-hydroxybenzoic acid [mitochondrion] + diphosphate [mitochondrion]
   Genes: COQ2

6. S-adenosyl-L-methionine:3-hexaprenyl-4,5-dihydroxylate O-methyltransferase (No1)
   3-hexaprenyl-4,5-dihydroxybenzoic acid [mitochondrion] + S-adenosyl-L-methionine [mitochondrion] + 3.9683e-05 prot_O13525 [cytoplasm] + 3.9683e-05 prot_P27680 [cytoplasm] + 3.9683e-05 prot_P27697 [cytoplasm] + 3.9683e-05 prot_P41735 [cytoplasm] + 3.9683e-05 prot_P49017 [cytoplasm] + 3.9683e-05 prot_P53318 [cytoplasm] + 3.9683e-05 prot_Q05779 [cytoplasm] → 3-hexaprenyl-4-hydroxy-5-methoxybenzoic acid [mitochondrion] + H+ [mitochondrion] + S-adenosyl-L-homocysteine [mitochondrion]
   Genes: COQ4 and COQ8 and COQ6 and COQ9 and COQ5 and COQ3 and CAT5

7. 2-aminoadipate transaminase (arm)
   2-oxoadipic acid + L-glutamate → pmet_r_0018  (cytoplasm)
   Genes: YER152C or ARO8 or BNA3

8. 2-aminoadipate transaminase (No1)
   pmet_r_0018 + 1.8038e-07 prot_P10356 → 2-oxoglutarate + L-2-aminoadipate  (cytoplasm)
   Genes: YER152C

9. phenylalanine transaminase (No1)
   2-oxoglutarate + L-phenylalanine + 6.3857e-06 prot_P53090 → keto-phenylpyruvate + L-glutamate  (cytoplasm)
   Genes: ARO8

10. phenylalanine transaminase (reversible) (No1)
   keto-phenylpyruvate + L-glutamate + 6.3857e-06 prot_P53090 → 2-oxoglutarate + L-phenylalanine  (cytoplasm)
   Genes: ARO8

11. tryptophan transaminase (No1)
   2-oxoglutarate + L-tryptophan + 6.3857e-06 prot_P53090 → indole-3-pyruvate + L-glutamate  (cytoplasm)
   Genes: ARO8

12. tyrosine transaminase (No1)
   3-(4-hydroxyphenyl)pyruvate + L-glutamate + 6.3857e-06 prot_P53090 → 2-oxoglutarate + L-tyrosine  (cytoplasm)
   Genes: ARO8

13. 2-aminoadipate transaminase (reversible) (arm)
   2-oxoglutarate + L-2-aminoadipate → pmet_r_0018_REV  (cytoplasm)
   Genes: YER152C or ARO8 or BNA3

14. 2-aminoadipate transaminase (reversible) (No1)
   3.6216e-05 prot_P10356 + pmet_r_0018_REV → 2-oxoadipic acid + L-glutamate  (cytoplasm)
   Genes: YER152C

15. 2-aminoadipate transaminase (reversible) (No2)
   6.3857e-06 prot_P53090 + pmet_r_0018_REV → 2-oxoadipic acid + L-glutamate  (cytoplasm)
   Genes: ARO8

16. 2-aminoadipate transaminase (reversible) (No3)
   3.6216e-05 prot_P47039 + pmet_r_0018_REV → 2-oxoadipic acid + L-glutamate  (cytoplasm)
   Genes: BNA3

17. tyrosine transaminase (reversible) (No1)
   2-oxoglutarate + L-tyrosine + 6.3857e-06 prot_P53090 → 3-(4-hydroxyphenyl)pyruvate + L-glutamate  (cytoplasm)
   Genes: ARO8

18. 2-aminoadipate transaminase (No2)
   pmet_r_0018 + 6.3857e-06 prot_P53090 → 2-oxoglutarate + L-2-aminoadipate  (cytoplasm)
   Genes: ARO8

19. 2-aminoadipate transaminase (No3)
   pmet_r_0018 + 1.8038e-07 prot_P47039 → 2-oxoglutarate + L-2-aminoadipate  (cytoplasm)
   Genes: BNA3

Genes: YER152C, ARO8, BNA3, COQ4, COQ8, COQ6, COQ9, COQ5, COQ3, CAT5, COQ2

Subsystem: Ubiquinone and other terpenoid-quinone biosynthesis